Two-component system - Spiroplasma tabanidicola
KEGG pathway stab02020
Organism: Spiroplasma tabanidicola (Prokaryotes > Bacteria > Mycoplasmatota > Spiroplasma)
Genes are placed on KEGG's reference pathway by orthology. The organism may not use every step.
Only part of this genome's gene assignments is listed here.
Class: Environmental Information Processing > Signal transduction

Genes:
* glnA (STABA_v1c09760): glutamine synthetase [K01915; EC 6.3.1.2]
* pstS (STABA_v1c08600): phosphate transport system substrate-binding protein [K02040]
* dnaA (STABA_v1c00010): chromosomal replication initiator protein [K02313]
